MapMan bin: Lipid metabolism > fatty acid biosynthesis > acetyl-CoA generation > plastidial acetyl-CoA synthetase
Species: Oryza sativa Kitaake
Database: MapMan bin assignment (PLAZA 5.0)
Identifier: 5.1.2.3
Parent bin: Lipid metabolism > fatty acid biosynthesis > acetyl-CoA generation

Genes assigned to this bin (2):
- OsKitaake02g191500
- OsKitaake04g116100
